D-alanine biosynthesis in Solobacterium moorei F0204

Class: Amino-acid biosynthesis. Proteins placed by automatic annotation (unreviewed entries).

Sub-pathway: D-alanine from L-alanine
Step 1 of 1: alanine racemase (EC 5.1.1.1). Genes: alr (HMPREF9430_01320, E7MP42)
  L-alanine = D-alanine [RHEA:20249]
